# RNA processing > organelle machinery > RNA modification > C-to-U RNA editing > PPR-type RNA editing factor activities > RNA editing factor (DEK36)

Organism: Musa acuminata
Source: MapMan bin assignment (PLAZA 5.0)

Genes assigned to this bin (1):
- Ma04_g38430

Identifier: 16.11.3.3.4.36
Parent bin: RNA processing > organelle machinery > RNA modification > C-to-U RNA editing > PPR-type RNA editing factor activities
